sulfite oxidation IV

Organism: Escherichia coli Nissle 1917
Source: ECOL316435-WGSCyc 22.0 (computationally predicted pathway/genome database)

Identifier: PWY-5326
Pathway class: Sulfite Oxidation
Evidence: computational

Reactions in order:
1. sulfite + oxygen + H2O => hydrogen peroxide + sulfate (EC 1.8.3.1; SULFITE-OXIDASE-RXN)
   enzyme: Putative sulfite oxidase subunit YedY, encoded by GNBM-1056

Genes (1): GNBM-1056
